Organism: Arabidopsis halleri
Source: AhalleriCyc enzyme list, placed on PMN pathways by enzyme name (computationally predicted pathway/genome database)

Steps:
1. ATP + L-methionine + H2O => S-adenosyl-L-methionine + phosphate + diphosphate (EC 2.5.1.6)
   enzyme: methionine adenosyltransferase, encoded by Ah6G42530, Ah6G44040, Ah1G01690, Ah4G23660, Ah3G20880
2. S-adenosyl-L-methionine => H+ + S-methyl-5'-thioadenosine + 1-aminocyclopropane-1-carboxylate (EC 4.4.1.14)
   enzyme: 1-aminocyclopropane-1-carboxylate synthase, encoded by Ah6G32110, Ah8G33610, Ah6G36790, Ah7G00550, Ah1G00610, Ah4G02580, Ah5G18820, Ah5G33260
3. H+ + L-ascorbate + 1-aminocyclopropane-1-carboxylate + dioxygen => 2 H2O + ethene + dehydroascorbate + hydrogen cyanide + CO2 (EC 1.14.17.4)
   enzyme: 1-aminocyclopropane-1-carboxylate oxidase, encoded by Ah3G41630, Ah2G29470, Ah1G04800, Ah5G18720, Ah7G32440, Ah5G18710, Ah5G19390, Ah2G03590

Genes (21): Ah6G42530, Ah6G44040, Ah1G01690, Ah4G23660, Ah3G20880, Ah6G32110, Ah8G33610, Ah6G36790, Ah7G00550, Ah1G00610, Ah4G02580, Ah5G18820, Ah5G33260, Ah3G41630, Ah2G29470, Ah1G04800, Ah5G18720, Ah7G32440, Ah5G18710, Ah5G19390, Ah2G03590

This is the pathway ethylene biosynthesis I (plants)

Identifier: ETHYL-PWY
Synonyms: ethene biosynthesis from methionine
Pathway class: Ethene Biosynthesis
Evidence in the reference record: experimental
References: PMID 19947911

Summary (from the reference record of this pathway):
General Information: Bacteria, fungi, and plants produce ethylene. In plants, ethylene is an important hormone that regulates plant growth and development. It is well-known as a fruit-ripening hormone and is biologically active in trace amounts. Ethylene also plays a general role as a growth inhibitor in promoting leaf and flower senescence and abscission. In plants, methionine is the only known precursor of ethylene biosynthesis. Ethylene is synthesized from methionine through intermediates S-adenosyl-methionine (SAM) and aminocyclopropane-carboxylate (ACC). Ethylene synthesis can be induced by environmental stress and other plant growth hormones such as auxin. Its production and action can be inhibited by specific ethylene inhibitors such as silver and high concentration of CO2.
